Degradation of flavonoids - Pluralibacter gergoviae
KEGG pathway pge00946
Organism: Pluralibacter gergoviae (Prokaryotes > Bacteria > Enterobacteria > Pluralibacter)
Derived from the reference map by orthology, which does not show that the pathway is active here.
Class: Metabolism > Biosynthesis of other secondary metabolites

## Reactions
* Naringenin <=> 5,7,8-Trihydroxy-2-(4-hydroxyphenyl)-2,3-dihydro-4H-chromen-4-one (R13074). Catalysed by naringenin degradation protein FdeD: LG71_16505.
* 5,7,8-Trihydroxy-2-(4-hydroxyphenyl)-2,3-dihydro-4H-chromen-4-one <=> (2E,4E)-2,4-Dihydroxy-4-[6-(4-hydroxyphenyl)-2,4-dioxodihydro-2H-pyran-3(4H)-ylidene]but-2-enoate (R13075). Catalysed by naringenin degradation protein FdeC: LG71_16500.
* 5-(4-Hydroxyphenyl)-3-oxovalero-delta-lactone => 5-Hydroxy-5-(4-hydroxyphenyl)-3-oxopentanoate. 5-(4-Hydroxyphenyl)-3-oxovalero-delta-lactone + H2O <=> 5-Hydroxy-5-(4-hydroxyphenyl)-3-oxopentanoate (R13077). Catalysed by naringenin degradation protein FdeB: LG71_16495.
* Daidzin => Daidzein. Daidzin + H2O <=> Daidzein + beta-D-Glucose (R13051, EC 3.2.1.21). Catalysed by beta-glucosidase: LG71_05115, LG71_16535, LG71_12615.
* Genistin => Genistein. Genistin + H2O <=> Genistein + beta-D-Glucose (R13052, EC 3.2.1.21). Catalysed by beta-glucosidase: LG71_05115, LG71_16535, LG71_12615.
* Isoquercitrin => Quercetin. Isoquercitrin + H2O <=> Quercetin + beta-D-Glucose (R13065, EC 3.2.1.21). Catalysed by beta-glucosidase: LG71_05115, LG71_16535, LG71_12615.
* Naringenin 7-O-beta-D-glucoside => Naringenin. Naringenin 7-O-beta-D-glucoside + H2O <=> Naringenin + beta-D-Glucose (R13081, EC 3.2.1.21). Catalysed by beta-glucosidase: LG71_05115, LG71_16535, LG71_12615.
